LPS core biosynthesis in Paragemmobacter straminiformis

Class: Bacterial outer membrane biogenesis. Proteins placed by automatic annotation (unreviewed entries).

Member: lipid IVA 3-deoxy-D-manno-octulosonic acid transferase (EC 2.4.99.12). Genes: H7F16_11475 (A0A842I930), H7F16_13655 (A0A842I9N7)
  lipid IVA (E. coli) + CMP-3-deoxy-beta-D-manno-octulosonate = alpha-Kdo-(2->6)-lipid IVA (E. coli) + CMP + H(+) [RHEA:28066]
